Protein biosynthesis > ribosome biogenesis > small ribosomal subunit (SSU) > SSU proteome > component RPS3
Cucumis sativus L., MapMan bin assignment (PLAZA 5.0)

Identifier: 17.1.3.1.3
Parent bin: Protein biosynthesis > ribosome biogenesis > small ribosomal subunit (SSU) > SSU proteome

Genes assigned to this bin (2):
- CsaV3_2G001240
- CsaV3_7G034530
